EMBL GEMs Demequina aestuarii NBRC 106260: 4 hydroxyphenylacetate catabolism
Organism: Demequina aestuarii NBRC 106260
4 reactions and 1 gene.
The model file names no subsystems; reactions are grouped by the subsystem or pathway that their identifiers have in BiGG, VMH, KEGG or MetaCyc, so a group may be only a fragment of its pathway.

1. 4 hydroxyphenylacetate 3 monooxygenase FADH2, EC 1.14.14.9
   FADH2 + O2 + 4-Hydroxyphenylacetate -> FAD + H2O + 3-4-Dihydroxyphenylacetate  (cytosol)

2. 3 4 dihydroxyphenylacetate 2 3 dioxygenase, EC 1.13.11.15
   O2 + 3-4-Dihydroxyphenylacetate -> H+ + 2-Hydroxy-5-carboxymethylmuconate-Semialdehyde  (cytosol)

3. 4 carboxy 2 hydroxymuconate 6 semialdehyde dehydrogenase, EC 1.2.1.60
   H2O + NAD+ + 2-Hydroxy-5-carboxymethylmuconate-Semialdehyde -> 2 H+ + NADH + 5-Carboxymethyl-2-hydroxymuconate  (cytosol)

4. 5 carboxy 2 oxohept 3 enedioate decarboxylation
   H+ + 5-Carboxy-2-oxohept-3-enedioate -> CO2 + 2-Hydroxyhepta-2-4-dienedioate  (cytosol)
   Genes: WP_062132702.1